Organism: Prasinoderma coloniale
Source: MapMan bin assignment (PLAZA 5.0)

Genes assigned to this bin (1):
- PRCOL_00003191

MapMan bin: Protein translocation > peroxisome > importomer translocation system > receptor monoubiquitination system > membrane anchor component Pex22
Identifier: 23.4.1.3.3
Parent bin: Protein translocation > peroxisome > importomer translocation system > receptor monoubiquitination system
